Organism: Salinisphaera LB1, genome GCF_003177035.1 (Gammaproteobacteria); 7 of 11 orthologous groups of one pathway present.

- Gdh, Glucose 1-dehydrogenase (COG1063; EC 1.1.1.47): SALB1_RS04420 (WP_255414497.1, 408 aa), SALB1_RS06145 (WP_109995297.1, 341 aa), SALB1_RS07640 (WP_109993329.1, 348 aa), SALB1_RS09270 (WP_109993603.1, 375 aa), SALB1_RS12685 (WP_109994199.1, 359 aa), SALB1_RS14775 (WP_109994539.1, 357 aa), SALB1_RS15245 (WP_109994615.1, 334 aa)
  (1) D-glucose + NADP(+) = D-glucono-1,5-lactone + NADPH + H(+). (2) D-glucose + NAD(+) = D-glucono-1,5-lactone + NADH + H(+)
- Gld, Glucose 1-dehydrogenase (COG2303; EC 1.1.5.9): SALB1_RS01705 (WP_109992282.1, 545 aa), SALB1_RS09680 (WP_109993679.1, 628 aa), SALB1_RS12825 (WP_109994225.1, 554 aa)
  a quinone + D-glucose = D-glucono-1,5-lactone + a quinol
- Gnl, Gluconolactonase (COG3386; EC 3.1.1.17): SALB1_RS00800 (WP_109992124.1, 302 aa), SALB1_RS12610 (WP_109994186.1, 293 aa)
  D-glucono-1,5-lactone + H2O = D-gluconate + H(+)
- GntK, Gluconate kinase (COG3265; EC 2.7.1.12): SALB1_RS12615 (WP_109994187.1, 185 aa)
  D-gluconate + ATP = 6-phospho-D-gluconate + ADP + H(+)
- GntF, Gluconate kinase (COG1070; EC 2.7.1.12): SALB1_RS05545 (WP_109992957.1, 483 aa), SALB1_RS09085 (WP_109993571.1, 504 aa)
  D-gluconate + ATP = 6-phospho-D-gluconate + ADP + H(+)
- Gad, Gluconate dehydratase (COG4948; EC 4.2.1.39): SALB1_RS02245 (WP_109992381.1, 379 aa), SALB1_RS05055 (WP_109992868.1, 426 aa), SALB1_RS12540 (WP_109994173.1, 382 aa), SALB1_RS13900 (WP_109994398.1, 394 aa)
  D-gluconate = 2-dehydro-3-deoxy-D-gluconate + H2O
- GarK, Glycerate 2-kinase (COG1929; EC 2.7.1.165): SALB1_RS04875 (WP_158590630.1, 376 aa)
  (R)-glycerate + ATP = (2R)-2-phosphoglycerate + ADP + H(+)
Not found in this genome: CutA (COG1529), CutB (COG1319), CutC (COG2080), GckA (COG2379)

Pathway or system: Non-phosphorylated Entner-Doudoroff pathway.
